Organism: Sus scrofa

Ligands in cell-cell communication lists:
- IGFBP3 (Insulin-like growth factor-binding protein 3): listed by ConnectomeDB2025; inferred from the human pair; PMID 20353938

Receptor: TMEM219